Oxoglutarate dehydrogenase complex

Organism: Bos taurus

Reactions catalysed:
Oxoglutaric acid + NAD + Coenzyme A => Succinyl-CoA + NADH + Hydrogen Ion + Carbon dioxide
Oxoadipic acid + Coenzyme A => Glutaryl-CoA + Carbon dioxide

Subunits:
2-oxoglutarate dehydrogenase, mitochondrial (OGDH, UniProt Q148N0), EC 1.2.4.2. 2-oxoglutarate dehydrogenase (E1) component of the 2-oxoglutarate dehydrogenase complex, which mediates the decarboxylation of alpha-ketoglutarate. The 2-oxoglutarate dehydrogenase complex catalyzes the overall conversion of 2-oxoglutarate to succinyl-CoA and CO(2). The 2-oxoglutarate dehydrogenase complex is mainly active in the mitochondrion. A fraction of the 2-oxoglutarate dehydrogenase complex also localizes in the nucleus and is required for lysine succinylation of histones: associates with KAT2A on chromatin and provides succinyl-CoA to histone succinyltransferase KAT2A.
Dihydrolipoyllysine-residue succinyltransferase component of 2-oxoglutarate dehydrogenase complex, mitochondrial (DLST, UniProt Q0V8L1), EC 2.3.1.61. Dihydrolipoamide succinyltransferase (E2) component of the 2-oxoglutarate dehydrogenase complex (By similarity). The 2-oxoglutarate dehydrogenase complex catalyzes the overall conversion of 2-oxoglutarate to succinyl-CoA and CO(2) (By similarity). The 2-oxoglutarate dehydrogenase complex is mainly active in the mitochondrion. A fraction of the 2-oxoglutarate dehydrogenase complex also localizes in the nucleus and is required for lysine succinylation of histones: associates with KAT2A on chromatin and provides succinyl-CoA to histone succinyltransferase KAT2A (By similarity).
Dihydrolipoyl dehydrogenase (DLD, UniProt F1N206), 2 copies, EC 1.8.1.4